Pyruvate fermentation in Candidatus Thiodictyon syntrophicum

Class: Fermentation. Proteins placed by automatic annotation (unreviewed entries).

Sub-pathway: formate from pyruvate
Step 1 of 1: formate C-acetyltransferase (EC 2.3.1.54). Genes: THSYN_11535 (A0A2K8U909)
  formate + acetyl-CoA = pyruvate + CoA [RHEA:11844]
